Amino sugar and nucleotide sugar metabolism in unclassified Phascolarctobacterium (metagenomic species pangenome msp_1495)
Subsystem of Gut microbiome atlas model msp_1495, a genome-scale metabolic model of unclassified Phascolarctobacterium (metagenomic species pangenome msp_1495). It holds 9 reactions.
The model file names no subsystems; reactions are grouped by the subsystem or pathway that their identifiers have in BiGG, VMH, KEGG or MetaCyc, so a group may be only a fragment of its pathway.

reaction | equation | compartment | EC | gene rule | PMID
Hexosaminidase | H2O + Chitobiose => 2 N-Acetyl-D-glucosamine | cytosol | 3.2.1.52 | - | -
D-Glucosamine 1-phosphate 1,6-phosphomutase | D-Glucosamine1-phosphate <=> D-Glucosamine phosphate | cytosol | 5.4.2.10, 5.4.2.2 | - | -
Acetyl-CoA:D-glucosamine-1-phosphate N-acetyltransferase | Acetyl-CoA + D-Glucosamine1-phosphate => CoA + H+ + N-Acetyl-D-glucosamine1-phosphate | cytosol | 2.3.1.157, 2.3.1.4 | - | -
UTP:N-acetyl-alpha-D-glucosamine-1-phosphate uridylyltransferase | UTP + N-Acetyl-D-glucosamine1-phosphate <=> PPi + UDP-N-acetylglucosamine | cytosol | 2.7.7.23 | - | -
UDP-N-acetyl-D-glucosamine 2-epimerase | UDP-N-acetylglucosamine <=> UDP-N-acetyl-D-mannosamine | cytosol | 5.1.3.14 | - | -
rxn01953 | H2O + UDP-N-acetyl-D-mannosamine => UDP + N-Acetyl-D-mannosamine | cytosol | 3.1.4.-, 5.1.3.14 | - | -
Phosphoenolpyruvate:UDP-N-acetyl-D-glucosamine | UDP-N-acetylglucosamine + Phosphoenolpyruvate <=> Phosphate + H+ + UDP-N-acetylglucosamine enolpyruvate | cytosol | 2.5.1.7 | - | -
UDP-N-acetylmuramate:NADP+ oxidoreductase | NADH + H+ + UDP-N-acetylglucosamine enolpyruvate => NAD + UDP-MurNAc | cytosol | 1.1.1.158 | - | -
UDP-N-acetylmuramate:NADP+ oxidoreductase | NADPH + H+ + UDP-N-acetylglucosamine enolpyruvate => NADP + UDP-MurNAc | cytosol | 1.1.1.158 | - | -